MapMan bin: Cytoskeleton organisation > microfilament network > actin organisation > regulator protein (CAP1)
Species: Lolium perenne
Database: MapMan bin assignment (PLAZA 5.0)
Identifier: 20.2.3.2
Parent bin: Cytoskeleton organisation > microfilament network > actin organisation

Genes assigned to this bin (2):
- V3.Lp_chr4_0G6534
- V3.Lp_chr7_0.1G5300
